Target: BBC3
Organism: Homo sapiens
Evidence: text mining, prediction, high-throughput screens or automatic expansion of pathway diagrams; not curated as such by hand
Identifier: Q9BXH1
Protein name: Bcl-2-binding component 3, isoforms 1/2

Text-mined or predicted regulation:
DNMT1 (DNA (cytosine-5)-methyltransferase 1) induces transcription of BBC3 [ExTRI; PMID 17934815]
Transcription factors without a cited paper, each regulates transcription of BBC3: ADNP, ATF3, ATF7, BCL11A, BCL6, BHLHE40, CLOCK, CREB1, CREM, CUX1, E2F5, E2F6, E2F7, ELF1, FOXK2, FOXP2, GABPA, GATA6, GFI1B, HBP1, HINFP, HMGN3, IRF9, JUNB, KDM5B, KLF1, KLF13, KLF4, KLF5, KLF9, MAF, MAX, MAZ, MBD3, MEF2A, MXI1, MYB, MYCN, MYNN, NEUROD1, NFE2, NFE2L2, NFKB1, PAX5, PBX3, POU2F2, RFX5, RXRA, SMAD1, SMAD5, SNAI2, SOX6, SREBF1, STAT5A, TBP, TCF12, TFDP1, TGIF2, THAP1, USF1, USF2, YY1, ZBED1, ZEB1, ZEB2, ZFX, ZKSCAN1, ZNF143, ZNF175, ZNF207, ZNF24, ZNF318, ZNF584, ZNF589, ZNF740, ZNF83, ZNF92 [ReMap, DoRothEA confidence D]; BMAL1, RELA [JASPAR, ReMap, DoRothEA confidence C]; CEBPA, FOS [HOCOMOCO, PAZAR, DoRothEA confidence C]; CEBPD, IRF2, JUND [HOCOMOCO, ReMap, DoRothEA confidence C]; EGR1, ETS1, FOXP1, MITF [PAZAR, ReMap, DoRothEA confidence B]; EP300 [ENCODE-distal]; FOXA1, GATA2, HNF4A, STAT1, TAL1, TFAP2C [PAZAR, DoRothEA confidence D]; NR3C1 [ENCODE-proximal]; RELB [ARACNe-GTEx, ReMap, DoRothEA confidence C]; REST [HOCOMOCO, JASPAR, ReMap, DoRothEA confidence C]; ZBTB7A [ENCODE-proximal, ReMap, DoRothEA confidence D]